# Coenzyme metabolism > tetrapyrrol biosynthesis > protoporphyrin IX formation > coproporphyrinogen III oxidase activities > oxygen-dependent coproporphyrinogen III oxidase (HemF)

Organism: Eucalyptus grandis
Source: MapMan bin assignment (PLAZA 5.0)

Genes assigned to this bin (1):
- LOC104425176 (oxygen-dependent coproporphyrinogen-III oxidase, chloroplastic)

Identifier: 7.12.4.2.1
Parent bin: Coenzyme metabolism > tetrapyrrol biosynthesis > protoporphyrin IX formation > coproporphyrinogen III oxidase activities
